Aromatic Compounds Degradation, B Ketoadipate pathway in Formosa haliotis LMG 28520
Subsystem of EMBL GEMs Formosa haliotis LMG 28520, a genome-scale metabolic model of Formosa haliotis LMG 28520. It holds 4 reactions and 1 gene.
The model file names no subsystems; reactions are grouped by the subsystem or pathway that their identifiers have in BiGG, VMH, KEGG or MetaCyc, so a group may be only a fragment of its pathway.

1. Dehydroshikimate dehydratase, EC 4.2.1.118
   3-Dehydroshikimate => H2O + 3,4-Dihydroxybenzoate  (cytosol)

2. Protocatechuate 3 4 dioxygenase, EC 1.13.11.3
   O2 + 3,4-Dihydroxybenzoate => 2 H+ + Cis,cis-Butadiene-1,2,4-tricarboxylate  (cytosol)

3. MUCCY kt, EC 5.5.1.2
   H+ + Cis,cis-Butadiene-1,2,4-tricarboxylate => 4-Carboxymuconolactone  (cytosol)

4. 3-oxoadipate enol-lactone hydrolase, EC 3.1.1.24
   H2O + 5-Oxo-4,5-dihydrofuran-2-acetate => H+ + 3-Oxoadipate  (cytosol)
   Genes: WP_066222206.1